Hippo signaling pathway - Eulemur rufifrons (Bennett's brown lemur)
KEGG pathway eruf04390
Organism: Eulemur rufifrons (Bennett's brown lemur) (Eukaryotes > Animals > Mammals > Primates)
Projected from a reference pathway through KEGG orthologs, so not all of it need apply to this organism.
Only part of this genome's gene assignments is listed here.
Class: Environmental Information Processing > Signal transduction

Hippo signaling is an evolutionarily conserved signaling pathway that controls organ size from flies to humans. In humans and mice, the pathway consists of the MST1 and MST2 kinases, their cofactor Salvador and LATS1 and LATS2. In response to high cell densities, activated LATS1/2 phosphorylates the transcriptional coactivators YAP and TAZ, promoting its cytoplasmic localization, leading to cell apoptosis and restricting organ size overgrowth. When the Hippo pathway is inactivated at low cell density, YAP/TAZ translocates into the nucleus to bind to the transcription enhancer factor (TEAD/TEF) family of transcriptional factors to promote cell growth and proliferation. YAP/TAZ also interacts with other transcriptional factors or signaling molecules, by which Hippo pathway-mediated processes are interconnected with those of other key signaling cascades, such as those mediated by TGF-beta and Wnt growth factors.

Interactions and regulation (reference wiring, genes placed by orthology)
* CRB1/CRB2 binds CRB1/CRB2.
* CDH1 binds CDH1.
* PARD3 binds PARD6G/PARD6B/PARD6A.
* PARD6G/PARD6B/PARD6A binds PRKCZ/PRKCI.
* PATJ binds PALS1.
* PALS1 binds AMOT.
* AMOT binds YAP1/WWTR1.
* WTIP/AJUBA/LIMD1 inhibits SAV1 and LATS2/LATS1.
* LATS2/LATS1 inhibits YAP1/WWTR1 by phosphorylation.
* The complex of LLGL1/LLGL2 + SCRIB + DLG1 group (DLG1, DLG3, DLG4, DLG5) indirectly inhibits YAP1/WWTR1.
* BTRC/FBXW11 inhibits YAP1/WWTR1.
* CSNK1D inhibits YAP1/WWTR1.
* The complex of YAP1/WWTR1 + TP73 induces expression of BBC3.
* The complex of YAP1/WWTR1 + TEAD2 group (TEAD2, TEAD1, TEAD3, TEAD4) induces expression of CCN2 and GLI2.
* TGFB1/TGFB2/TGFB3 activates TGFBR1/TGFBR2.
* TGFBR1/TGFBR2 activates SMAD2/SMAD3 by phosphorylation.
* SMAD2/SMAD3 activates BMPR1A/BMPR1B/BMPR2 and SMAD1 by phosphorylation.
* SMAD2/SMAD3 binds SMAD4.
* BMPR1A/BMPR1B/BMPR2 activates SMAD1 by phosphorylation.
* SMAD1 binds SMAD4.
* YAP1 inhibits TGFBR1/TGFBR2 and SMAD2/SMAD3.
* PPP2CA group (PPP2CA, PPP2CB, PPP2R1A, PPP2R1B, PPP2R2D, PPP2R2B, PPP2R2A, PPP2R2C) activates YAP1/WWTR1 by dephosphorylation.
* PPP1CA/PPP1CB/PPP1CC activates YAP1/WWTR1 by dephosphorylation.
* YAP1/WWTR1 induces expression of AREG, ITGB2 and FGF1.
* The complex of SMAD4 + YAP1/WWTR1 + SMAD2/SMAD3 induces expression of SERPINE1 and CCN2.
* BMP2 group (BMP2, BMP4, BMP5, BMP6, BMP7, BMP8A, BMP8B, GDF5, GDF6, GDF7, AMH) activates BMPR1A/BMPR1B/BMPR2.
* WNT1 group (WNT1, WNT2, WNT2B, WNT4, WNT5A, WNT5B, WNT6, WNT7A, WNT7B, WNT10A, WNT10B, WNT11, WNT16) activates FZD1 group (FZD1, FZD7, FZD2, FZD3, FZD4, FZD8, FZD5, FZD6, FZD9, FZD10).
* FZD1 group activates DVL1/DVL3/DVL2.
* The complex of CSNK1D + DVL1/DVL3/DVL2 inhibits GSK3B.
* GSK3B inhibits the complex of CTNNB1 + APC2/APC + AXIN1/AXIN2 by phosphorylation.
* The complex of WWTR1 + YWHAZ group (YWHAZ, YWHAQ, YWHAB, YWHAE, YWHAG, YWHAH) inhibits CSNK1D.
* CTNNB1 activates TCF7/TCF7L2/LEF1.
* The complex of SMAD1 + SMAD4 + YAP1 induces expression of ID2.
* The complex of TCF7/TCF7L2/LEF1 + TEAD2 group + YAP1 induces expression of AXIN1/AXIN2, NKD1/NKD2, MYC, CCND1/CCND2/CCND3, SOX2 and BIRC2/BIRC3.
* CTNNA3/CTNNA1/CTNNA2 activates YWHAZ group.
* YWHAZ group binds YAP1/WWTR1.

Genes
* WNT2 (138377275): wingless-type MMTV integration site family, member 2 [K00182]
* WNT2B (138390127): wingless-type MMTV integration site family, member 2 [K00182]
* WNT4 (138389217): wingless-type MMTV integration site family, member 4 [K00408]
* WNT5A (138386943): wingless-type MMTV integration site family, member 5 [K00444]
* WNT5B (138396994): wingless-type MMTV integration site family, member 5 [K00444]
* WNT6 (138382493): wingless-type MMTV integration site family, member 6 [K00445]
* WNT7A (138393252): wingless-type MMTV integration site family, member 7 [K00572]
* WNT7B (138396658): wingless-type MMTV integration site family, member 7 [K00572]
* WNT10A (138382483): wingless-type MMTV integration site family, member 10 [K01357]
* WNT10B (138397120): wingless-type MMTV integration site family, member 10 [K01357]
* WNT11 (138383987): wingless-type MMTV integration site family, member 11 [K01384]
* WNT16 (138377369): wingless-type MMTV integration site family, member 16 [K01558]
* APC2 (138373822): adenomatosis polyposis coli protein [K02085]
* APC (138398198): adenomatosis polyposis coli protein [K02085]
* CTNNB1 (138388100): catenin beta 1 [K02105]
* AXIN1 (138394785): axin 1 [K02157]
* FZD2 (138391641): frizzled 2 [K02235]
* FZD3 (138393701): frizzled 3 [K02329]
* DVL1 (138379591): segment polarity protein dishevelled [K02353]
* DVL3 (138387989): segment polarity protein dishevelled [K02353]
* DVL2 (138391883): segment polarity protein dishevelled [K02353]
* FZD4 (138385152): frizzled 4 [K02354]
* FZD8 (138375308): frizzled 5/8 [K02375]
* FZD5 (138392362): frizzled 5/8 [K02375]
* FZD6 (138381705): frizzled 6 [K02376]
* FZD1 (138376850): frizzled 1/7 [K02432]
* FZD7 (138383664): frizzled 1/7 [K02432]
* TCF7 (138393034): transcription factor 7 [K02620]
* FZD9 (138394421): frizzled 9/10 [K02842]
* FZD10 (138401746): frizzled 9/10 [K02842]
* GSK3B (138387912): glycogen synthase kinase 3 beta [K03083; EC 2.7.11.26]
* WNT1 (138397380): wingless-type MMTV integration site family, member 1 [K03209]
* NKD1 (138373846): naked cuticle [K03213]
* NKD2 (138398115): naked cuticle [K03213]
* BTRC (138376040): F-box and WD-40 domain protein 1/11 [K03362]
* FBXW11 (138393131): F-box and WD-40 domain protein 1/11 [K03362]
* PPP2R1A (138374164): serine/threonine-protein phosphatase 2A regulatory subunit A [K03456]
* PPP2R1B (138385140): serine/threonine-protein phosphatase 2A regulatory subunit A [K03456]
* SERPINE1 (138394114): plasminogen activator inhibitor 1 [K03982]
* PARD3 (138375362): partitioning defective protein 3 [K04237]
* PPP2R2D (138376222): serine/threonine-protein phosphatase 2A regulatory subunit B [K04354]
* PPP2R2B (138393111): serine/threonine-protein phosphatase 2A regulatory subunit B [K04354]
* PPP2R2A (138393599): serine/threonine-protein phosphatase 2A regulatory subunit B [K04354]
* PPP2R2C (138400770): serine/threonine-protein phosphatase 2A regulatory subunit B [K04354]
* MYC (138381280): Myc proto-oncogene protein [K04377]
* PPP2CA (138393038): serine/threonine-protein phosphatase 2A catalytic subunit [K04382; EC 3.1.3.16]
* PPP2CB (138393771): serine/threonine-protein phosphatase 2A catalytic subunit [K04382; EC 3.1.3.16]
* AXIN2 (138391719): axin 2 [K04385]
* TGFBR2 (138388072): TGF-beta receptor type-2 [K04388; EC 2.7.11.30]
* TCF7L2 (138376473): transcription factor 7-like 2 [K04491]
* LEF1 (138375469): lymphoid enhancer-binding factor 1 [K04492]
* SMAD2 (138383299): mothers against decapentaplegic homolog 2 [K04500]
* SMAD4 (138383283): mothers against decapentaplegic homolog 4 [K04501]
* CCND1 (138385387): G1/S-specific cyclin-D1 [K04503]
* BMP4 (138380252): bone morphogenetic protein 4 [K04662]
* BMP5 (138395370): bone morphogenetic protein 5 [K04663]
* GDF5 (138401004): growth differentiation factor 5 [K04664]
* AMH (138402156): anti-mullerian hormone [K04665]
* BMPR2 (138393258): bone morphogenetic protein receptor type-2 [K04671; EC 2.7.11.30]
* BMPR1A (138376000): bone morphogenetic protein receptor type-1A [K04673; EC 2.7.11.30]
* TGFBR1 (138388434): TGF-beta receptor type-1 [K04674; EC 2.7.11.30]
* SMAD1 (138399117): mothers against decapentaplegic homolog 1 [K04676]
* CDH1 (138373957): cadherin 1, type 1, E-cadherin [K05689]
* CTNNA3 (138376322): catenin alpha [K05691]
* CTNNA1 (138392892): catenin alpha [K05691]
* CTNNA2 (138399420): catenin alpha [K05691]
* ACTG1 (138392272): actin beta/gamma 1 [K05692]
* ACTB (138394537): actin beta/gamma 1 [K05692]
* PRKCI (138386498): atypical protein kinase C iota type [K06069; EC 2.7.11.13]
* PALS1 (138395181): MAGUK p55 subfamily member 5 [K06091]
* PATJ (138390673): InaD-like protein [K06092]
* PARD6G (138379720): partitioning defective protein 6 [K06093]
* PARD6B (138400860): partitioning defective protein 6 [K06093]
* PARD6A (138402134): partitioning defective protein 6 [K06093]
* LLGL1 (138391874): lethal(2) giant larvae protein [K06094]
* LLGL2 (138392227): lethal(2) giant larvae protein [K06094]
* PPP1CA (138385407): (RefSeq) serine/threonine-protein phosphatase PP1-alpha catalytic subunit isoform X1 [K06269; EC 3.1.3.16]
* PPP1CB (138400276): (RefSeq) serine/threonine-protein phosphatase PP1-beta catalytic subunit [K06269; EC 3.1.3.16]
* PPP1CC (138401389): (RefSeq) serine/threonine-protein phosphatase PP1-gamma catalytic subunit [K06269; EC 3.1.3.16]
* ITGB2 (138386042): integrin beta 2 [K06464]
* YWHAE (138391987): 14-3-3 protein epsilon [K06630]
* CCN2 (138395111): connective tissue growth factor (insulin-like growth factor-binding protein 8) [K06827]
* LATS2 (138382815): serine/threonine-protein kinase LATS1/2 [K08791; EC 2.7.11.1]
* LATS1 (138396062): serine/threonine-protein kinase LATS1/2 [K08791; EC 2.7.11.1]
* CSNK1D (138392296): casein kinase 1, delta [K08959; EC 2.7.11.1]
* TEAD2 (138375098): transcriptional enhancer factor [K09448]
* TEAD1 (138384241): transcriptional enhancer factor [K09448]
* TEAD3 (138395274): transcriptional enhancer factor [K09448]
* TEAD4 (138396540): transcriptional enhancer factor [K09448]
* AREG (138374548): amphiregulin [K09782]
* RASSF1 (138386904): Ras association domain-containing protein 1 [K09850]
* RASSF6 (138374981): Ras association domain-containing protein 6 [K09854]
* BBC3 (138374540): Bcl-2-binding component 3 [K10132]
* TP73 (138389105): tumor protein p73 [K10148]
* CCND2 (138396569): G1/S-specific cyclin-D2 [K10151]
* CCND3 (138395158): G1/S-specific cyclin-D3 [K10152]
* DLG4 (138391882): discs large protein 4 [K11828]
* DLG1 (138387947): disks large protein 1 [K12076]
* TGFB1 (138374428): transforming growth factor beta-1 [K13375]
* TGFB2 (138375722): transforming growth factor beta-2 [K13376]
* TGFB3 (138380743): transforming growth factor beta-3 [K13377]
* BMPR1B (138393946): bone morphogenetic protein receptor type-1B [K13578; EC 2.7.11.30]
* BIRC2 (138383891): baculoviral IAP repeat-containing protein 2/3 [K16060]
* BIRC3 (138383892): baculoviral IAP repeat-containing protein 2/3 [K16060]
* SCRIB (138381994): protein scribble [K16175]
* YWHAZ (138381302): 14-3-3 protein beta/theta/zeta [K16197]
* YWHAQ (138399518): 14-3-3 protein beta/theta/zeta [K16197]
* YWHAB (138400544): 14-3-3 protein beta/theta/zeta [K16197]
* YWHAG (138394425): 14-3-3 protein gamma/eta [K16198]
* YWHAH (138401414): 14-3-3 protein gamma/eta [K16198]
* BMP6 (138398744): bone morphogenetic protein 6 [K16620]
* BMP7 (138400918): bone morphogenetic protein 7 [K16621]
* BMP8A (138389401): bone morphogenetic protein 8 [K16622]
* BMP8B (138389405): bone morphogenetic protein 8 [K16622]
* CRB1 (138375597): protein crumbs [K16681]
* CRB2 (138387562): protein crumbs [K16681]
* WTIP (138374543): LIM domain-containing protein [K16682]
* AJUBA (138378110): LIM domain-containing protein [K16682]
* LIMD1 (138388115): LIM domain-containing protein [K16682]
* NF2 (138401851): merlin [K16684]
* SAV1 (138379662): scaffold protein salvador [K16686]
* YAP1 (138385147): transcriptional coactivator YAP1 [K16687]
* SOX2 (138386457): transcription factor SOX2 (SOX group B) [K16796]
* GLI2 (138386923): zinc finger protein GLI2 [K16798]
* AMOT (138377923): angiomotin [K16819]
* WWTR1 (138386596): WW domain-containing transcription regulator protein 1 [K16820]
* FRMD6 (138394702): FERM domain-containing protein 6 [K16822]
* ID2 (138399806): DNA-binding protein inhibitor ID2 [K17693]
* FGF1 (138393102): fibroblast growth factor 1 [K18496]
* PRKCZ (138379593): atypical protein kinase C zeta type [K18952; EC 2.7.11.13]
* GDF6 (138381737): growth differentiation factor 6 [K20012]
* GDF7 (138400147): growth differentiation factor 7 [K20013]
* DLG3 (138378644): discs large protein 3 [K21098]
* BMP2 (138400840): bone morphogenetic protein 2 [K21283]
* SMAD3 (138392131): mothers against decapentaplegic homolog 3 [K23605]
* DLG5 (138376109): discs large protein 5 [K24050]
